Ubiquinone and other terpenoid-quinone biosynthesis - Bradyrhizobium guangdongense
KEGG pathway bgq00130
Organism: Bradyrhizobium guangdongense (Prokaryotes > Bacteria > Alphaproteobacteria > Bradyrhizobium)
The steps and any description are KEGG's general ones. This genome's genes are matched to them by orthology.
Class: Metabolism > Metabolism of cofactors and vitamins

Ubiquinone (UQ), also called coenzyme Q, and plastoquinone (PQ) are electron carriers in oxidative phosphorylation and photosynthesis, respectively. The quinoid nucleus of ubiquinone is derived from the shikimate pathway; 4-hydroxybenzoate is directly formed from chorismate in bacteria, while it can be formed from either chorismate or tyrosine in yeast. The following biosynthesis of terpenoid moiety involves reactions of prenylation, decarboxylation, and three hydroxylations alternating with three methylations. The order of these reactions are somewhat different between bacteria and yeast. Phylloquinone (vitamin K1), menaquinone (vitamin K2), and tocopherol (vitamin E) are fat-soluble vitamins. Phylloquinone is a compound present in all photosynthetic plants serving as a cofactor for photosystem I-mediated electron transport. Menaquinone is an obligatory component of the electron-transfer pathway in bacteria.

## Ubiquinone biosynthesis, prokaryotes, chorismate (+ polyprenyl-PP) => ubiquinol (module M00117, partly present)
1. Chorismate <=> 4-Hydroxybenzoate. Reaction R01302. No gene is listed for this step.
2. 4-Hydroxybenzoate + all-trans-Polyprenyl diphosphate => 4-Hydroxy-3-polyprenylbenzoate. all-trans-Polyprenyl diphosphate + 4-Hydroxybenzoate <=> 4-Hydroxy-3-polyprenylbenzoate + Diphosphate (R05000, EC 2.5.1.39). Catalysed by 4-hydroxybenzoate polyprenyltransferase: X265_31890.
3. 4-Hydroxy-3-polyprenylbenzoate => 2-Polyprenylphenol. 2-Polyprenylphenol + CO2 <=> 4-Hydroxy-3-polyprenylbenzoate (R04985, EC 4.1.1.98). Catalysed by 4-hydroxy-3-polyprenylbenzoate decarboxylase: X265_32345; flavin prenyltransferase: X265_16150, X265_32350.
4. 2-Polyprenylphenol => 2-Polyprenyl-6-hydroxyphenol. Reaction R08768. No gene is listed for this step.
5. 2-Polyprenyl-6-hydroxyphenol => 2-Polyprenyl-6-methoxyphenol. 2-Polyprenyl-6-hydroxyphenol + S-Adenosyl-L-methionine <=> 2-Polyprenyl-6-methoxyphenol + S-Adenosyl-L-homocysteine (R08769, EC 2.1.1.222). Catalysed by 2-polyprenyl-6-hydroxyphenyl methylase / 3-demethylubiquinone-9 3-methyltransferase: X265_02895.
6. 2-Polyprenyl-6-methoxyphenol => 2-Methoxy-6-all-trans-polyprenyl-1,4-benzoquinol. 2-Polyprenyl-6-methoxyphenol + Oxygen <=> 2-Methoxy-6-all-trans-polyprenyl-1,4-benzoquinol + H2O (R12658, EC 1.14.13.-). Catalysed by 2-octaprenyl-6-methoxyphenol hydroxylase: X265_01230, X265_19730.
7. 2-Methoxy-6-all-trans-polyprenyl-1,4-benzoquinol => 5-Methoxy-2-methyl-3-(all-trans-polyprenyl)benzene-1,4-diol. S-Adenosyl-L-methionine + 2-Methoxy-6-all-trans-polyprenyl-1,4-benzoquinol <=> S-Adenosyl-L-homocysteine + 5-Methoxy-2-methyl-3-(all-trans-polyprenyl)benzene-1,4-diol (R09737, EC 2.1.1.201). Catalysed by demethylmenaquinone methyltransferase / 2-methoxy-6-polyprenyl-1,4-benzoquinol methylase: X265_00335.
8. 5-Methoxy-2-methyl-3-(all-trans-polyprenyl)benzene-1,4-diol => 3-Demethylubiquinol. Reaction R12067. No gene is listed for this step.
9. 3-Demethylubiquinol => Ubiquinol. S-Adenosyl-L-methionine + 3-Demethylubiquinol <=> S-Adenosyl-L-homocysteine + Ubiquinol (R12657, EC 2.1.1.64). Catalysed by 2-polyprenyl-6-hydroxyphenyl methylase / 3-demethylubiquinone-9 3-methyltransferase: X265_02895.

## Further reactions
Demethylmenaquinol => Menaquinol. Demethylmenaquinol + S-Adenosyl-L-methionine <=> Menaquinol + S-Adenosyl-L-homocysteine (R09736, EC 2.1.1.163). Catalysed by demethylmenaquinone methyltransferase / 2-methoxy-6-polyprenyl-1,4-benzoquinol methylase: X265_00335.
Phylloquinone => Phylloquinol. Phylloquinone + NADH + H+ <=> Phylloquinol + NAD+ (R03816, EC 1.6.5.2). Catalysed by NAD(P)H dehydrogenase (quinone): X265_32095.
Menaquinone => Menaquinol. Menaquinone + H+ + NADH <=> Menaquinol + NAD+ (R02964, EC 1.6.5.2). Catalysed by NAD(P)H dehydrogenase (quinone): X265_32095.
3-(4-Hydroxyphenyl)pyruvate => Homogentisate. 3-(4-Hydroxyphenyl)pyruvate + Oxygen <=> Homogentisate + CO2 (R02521, EC 1.13.11.27). Catalysed by 4-hydroxyphenylpyruvate dioxygenase: hppD (X265_02555).
4-Hydroxybenzoyl-CoA => 4-Hydroxybenzoate. 4-Hydroxybenzoyl-CoA + H2O <=> 4-Hydroxybenzoate + CoA (R01301, EC 3.1.2.23). Catalysed by 4-hydroxybenzoyl-CoA thioesterase: X265_33290.
2-Polyprenyl-6-methoxyphenol + Oxygen <=> 2-Polyprenyl-6-methoxy-1,4-benzoquinone + H2O (R08773, EC 1.14.13.-). Catalysed by 2-octaprenyl-6-methoxyphenol hydroxylase: X265_01230, X265_19730.
2-Polyprenyl-6-methoxy-1,4-benzoquinone + S-Adenosyl-L-methionine <=> 2-Polyprenyl-3-methyl-6-methoxy-1,4-benzoquinone + S-Adenosyl-L-homocysteine (R08774). Catalysed by demethylmenaquinone methyltransferase / 2-methoxy-6-polyprenyl-1,4-benzoquinol methylase: X265_00335.
